Urea cycle in Campylobacter sputorum bv faecalis CCUG 20703
Subsystem of AGORA2 Campylobacter sputorum bv faecalis CCUG 20703, a genome-scale metabolic model of Campylobacter sputorum bv faecalis CCUG 20703, version 2.01. It holds 5 reactions and 3 genes.

reaction | equation | compartment | EC | gene rule | PMID
ACGS: N-acetylglutamate synthase | Acetyl-CoA + L-glutamate -> N-acetyl-L-glutamate(2-) + CoA + H+ | cytosol | 2.3.1.1 | CSF_RS05910 | -
AGPR: N-acetyl-g-glutamyl-phosphate reductase | 2-acetamido-5-oxopentanoate + NADP+ + phosphate <-> N-acetyl-L-gamma-glutamyl phosphate(3-) + H+ + NADPH | cytosol | 1.2.1.38 | CSF_RS07405 | -
G5SADs: L-Glutamate 5-Semialdehyde Dehydratase (Spontaneous) | L-Glutamate 5-semialdehyde -> 1-Pyrroline-5-carboxylate + H2O + H+ | cytosol | - | - | -
OCBT: ornithine carbamoyltransferase | Carbamoyl phosphate + Ornithine <-> L-citrulline + H+ + phosphate | cytosol | 2.1.3.3 | CSF_RS06575 | -
ORNDC: Ornithine Decarboxylase | H+ + Ornithine -> CO2 + Putrescine | cytosol | 4.1.1.17 | - | -